Folate biosynthesis - Halarcobacter bivalviorum
KEGG pathway hbv00790
Organism: Halarcobacter bivalviorum (Prokaryotes > Bacteria > Campylobacterota > Halarcobacter)
Projected from a reference pathway through KEGG orthologs, so not all of it need apply to this organism.
Class: Metabolism > Metabolism of cofactors and vitamins

[PreQ1 biosynthesis, GTP => 7-Aminomethyl-7-deazaguanine (module M00988, complete in this genome)]
1. GTP => Formamidopyrimidine nucleoside triphosphate. GTP + H2O <=> Formamidopyrimidine nucleoside triphosphate (R00428, EC 3.5.4.16). Catalysed by GTP cyclohydrolase IA: folE (ABIV_2028); GTP cyclohydrolase I: ABIV_0439.
2. Formamidopyrimidine nucleoside triphosphate => 2,5-Diaminopyrimidine nucleoside triphosphate. Formamidopyrimidine nucleoside triphosphate + H2O <=> 2,5-Diaminopyrimidine nucleoside triphosphate + Formate (R05046, EC 3.5.4.16). Catalysed by GTP cyclohydrolase IA: folE; GTP cyclohydrolase I: ABIV_0439.
3. 2,5-Diaminopyrimidine nucleoside triphosphate <=> 2,5-Diamino-6-(5'-triphosphoryl-3',4'-trihydroxy-2'-oxopentyl)-amino-4-oxopyrimidine (R05048, EC 3.5.4.16). Catalysed by GTP cyclohydrolase IA: folE; GTP cyclohydrolase I: ABIV_0439.
4. 2,5-Diamino-6-(5'-triphosphoryl-3',4'-trihydroxy-2'-oxopentyl)-amino-4-oxopyrimidine => 7,8-Dihydroneopterin 3'-triphosphate. 7,8-Dihydroneopterin 3'-triphosphate + H2O <=> 2,5-Diamino-6-(5'-triphosphoryl-3',4'-trihydroxy-2'-oxopentyl)-amino-4-oxopyrimidine (R04639, EC 3.5.4.16). Catalysed by GTP cyclohydrolase IA: folE; GTP cyclohydrolase I: ABIV_0439.
5. 7,8-Dihydroneopterin 3'-triphosphate => 6-Carboxy-5,6,7,8-tetrahydropterin. 7,8-Dihydroneopterin 3'-triphosphate + H2O <=> 6-Carboxy-5,6,7,8-tetrahydropterin + Acetaldehyde + Triphosphate (R09959, EC 4.1.2.50). Catalysed by 6-pyruvoyltetrahydropterin/6-carboxytetrahydropterin synthase: queD (ABIV_2206).
6. 6-Carboxy-5,6,7,8-tetrahydropterin => 7-Carboxy-7-carbaguanine. 6-Carboxy-5,6,7,8-tetrahydropterin <=> 7-Carboxy-7-carbaguanine + Ammonia (R10002, EC 4.3.99.3). Catalysed by 7-carboxy-7-deazaguanine synthase: queE (ABIV_2207).
7. 7-Carboxy-7-carbaguanine => 7-Cyano-7-carbaguanine. 2 ATP + Ammonia + 7-Carboxy-7-carbaguanine <=> 2 AMP + 2 Diphosphate + 7-Cyano-7-carbaguanine (R09978, EC 6.3.4.20). Catalysed by 7-cyano-7-deazaguanine synthase: queC (ABIV_2205).
8. 7-Cyano-7-carbaguanine => 7-Aminomethyl-7-carbaguanine. 7-Aminomethyl-7-carbaguanine + 2 NADP+ <=> 7-Cyano-7-carbaguanine + 2 NADPH + 2 H+ (R07605, EC 1.7.1.13). Catalysed by 7-cyano-7-deazaguanine reductase: queF (ABIV_0014).

[Molybdenum cofactor biosynthesis, GTP => molybdenum cofactor (module M00880, complete in this genome)]
1. GTP => (8S)-3',8-Cyclo-7,8-dihydroguanosine 5'-triphosphate. GTP + S-Adenosyl-L-methionine + Reduced acceptor <=> (8S)-3',8-Cyclo-7,8-dihydroguanosine 5'-triphosphate + 5'-Deoxyadenosine + L-Methionine + Acceptor (R09394, EC 4.1.99.22). Catalysed by GTP 3',8-cyclase: moaA (ABIV_2128).
2. (8S)-3',8-Cyclo-7,8-dihydroguanosine 5'-triphosphate => Precursor Z. (8S)-3',8-Cyclo-7,8-dihydroguanosine 5'-triphosphate + H2O <=> Precursor Z + Diphosphate (R11372, EC 4.6.1.17). Catalysed by cyclic pyranopterin monophosphate synthase: moaC (ABIV_2559).
3. Precursor Z => Molybdopterin. Precursor Z + 2 Thiocarboxy-[sulfur-carrier protein] <=> Molybdopterin + 2 Sulfur-carrier protein (R09395, EC 2.8.1.12). Catalysed by molybdopterin synthase catalytic subunit: moaE (ABIV_0358).
4. Molybdopterin => Adenylated molybdopterin. ATP + Molybdopterin <=> Diphosphate + Adenylated molybdopterin (R09726, EC 2.7.7.75). Catalysed by molybdopterin adenylyltransferase: mogA (ABIV_1040).
5. Adenylated molybdopterin => Molybdoenzyme molybdenum cofactor. Adenylated molybdopterin + Molybdate <=> Molybdoenzyme molybdenum cofactor + AMP + H2O (R09735, EC 2.10.1.1). Catalysed by molybdopterin molybdotransferase: moeA1 (ABIV_1063), moeA2 (ABIV_1386), moeA3 (ABIV_2204).

[Tetrahydrofolate biosynthesis, GTP => THF (module M00126, partly present)]
1. GTP => Formamidopyrimidine nucleoside triphosphate. Reaction R00428 (folE, ABIV_0439), as in step 1 of module M00988.
2. Formamidopyrimidine nucleoside triphosphate => 2,5-Diaminopyrimidine nucleoside triphosphate. Reaction R05046 (folE, ABIV_0439), as in step 2 of module M00988.
3. 2,5-Diaminopyrimidine nucleoside triphosphate => 2,5-Diamino-6-(5'-triphosphoryl-3',4'-trihydroxy-2'-oxopentyl)-amino-4-oxopyrimidine. Reaction R05048 (folE, ABIV_0439), as in step 3 of module M00988.
4. 2,5-Diamino-6-(5'-triphosphoryl-3',4'-trihydroxy-2'-oxopentyl)-amino-4-oxopyrimidine => 7,8-Dihydroneopterin 3'-triphosphate. Reaction R04639 (folE, ABIV_0439), as in step 4 of module M00988.
5. 7,8-Dihydroneopterin 3'-triphosphate => Dihydroneopterin phosphate. Reaction R04638. No gene is listed for this step.
6. Dihydroneopterin phosphate => 7,8-Dihydroneopterin. Reaction R04621. No gene is listed for this step.
7. 7,8-Dihydroneopterin => 6-(Hydroxymethyl)-7,8-dihydropterin. 7,8-Dihydroneopterin <=> Glycolaldehyde + 6-(Hydroxymethyl)-7,8-dihydropterin (R03504, EC 4.1.2.25). Catalysed by 7,8-dihydroneopterin aldolase/epimerase/oxygenase: folB (ABIV_2233).
8. 6-(Hydroxymethyl)-7,8-dihydropterin => 6-Hydroxymethyl-7,8-dihydropterin diphosphate. ATP + 6-(Hydroxymethyl)-7,8-dihydropterin <=> AMP + 6-Hydroxymethyl-7,8-dihydropterin diphosphate (R03503, EC 2.7.6.3). Catalysed by 2-amino-4-hydroxy-6-hydroxymethyldihydropteridine diphosphokinase: folK (ABIV_0569).
9. From the product of step 7: 6-(Hydroxymethyl)-7,8-dihydropterin => Dihydropteroate. 6-(Hydroxymethyl)-7,8-dihydropterin + 4-Aminobenzoate <=> Dihydropteroate + H2O (R03066, EC 2.5.1.15). Catalysed by dihydropteroate synthase: folP (ABIV_1318).
10. From the product of step 8: 6-Hydroxymethyl-7,8-dihydropterin diphosphate => Dihydropteroate. 6-Hydroxymethyl-7,8-dihydropterin diphosphate + 4-Aminobenzoate <=> Diphosphate + Dihydropteroate (R03067, EC 2.5.1.15). Catalysed by dihydropteroate synthase: folP.
11. Dihydropteroate => Dihydrofolate. ATP + Dihydropteroate + L-Glutamate <=> ADP + Orthophosphate + Dihydrofolate (R02237, EC 6.3.2.12, 6.3.2.17). Catalysed by dihydrofolate synthase / folylpolyglutamate synthase: folC (ABIV_2090).
12. Dihydrofolate <=> Tetrahydrofolate. Tetrahydrofolate + NAD+ <=> Dihydrofolate + NADH + H+ (R00936, EC 1.5.1.3). Catalysed by dihydrofolate reductase: folA (ABIV_0302). Alternatively: Tetrahydrofolate + NADP+ <=> Dihydrofolate + NADPH + H+ (R00939, EC 1.5.1.3). Catalysed by dihydrofolate reductase: folA.

[Further reactions]
- GTP => 2,5-Diamino-6-(5-phospho-D-ribosylamino)pyrimidin-4(3H)-one. GTP + 4 H2O <=> Formate + 2,5-Diamino-6-(5-phospho-D-ribosylamino)pyrimidin-4(3H)-one + 2 Orthophosphate (R00425, EC 3.5.4.25). Catalysed by GTP cyclohydrolase II: ribA (ABIV_1287); 3,4-dihydroxy 2-butanone 4-phosphate synthase / GTP cyclohydrolase II: ribAB (ABIV_1299).
- 7,8-Dihydroneopterin 3'-triphosphate => 6-Pyruvoyltetrahydropterin. 7,8-Dihydroneopterin 3'-triphosphate <=> 6-Pyruvoyltetrahydropterin + Triphosphate (R04286, EC 4.2.3.12). Catalysed by 6-pyruvoyltetrahydropterin/6-carboxytetrahydropterin synthase: queD.
- 7,8-Dihydroneopterin => 7,8-Dihydroxanthopterin. 7,8-Dihydroneopterin + Oxygen <=> 7,8-Dihydroxanthopterin + Formate + Glycolaldehyde (R11037, EC 1.13.11.81). Catalysed by 7,8-dihydroneopterin aldolase/epimerase/oxygenase: folB.
- 7,8-Dihydroneopterin <=> 7,8-Dihydromonapterin (R11073, EC 5.1.99.8). Catalysed by 7,8-dihydroneopterin aldolase/epimerase/oxygenase: folB.
- Dihydrofolate <=> Folate. Dihydrofolate + NAD+ <=> Folate + NADH + H+ (R02235, EC 1.5.1.3). Catalysed by dihydrofolate reductase: folA.
- Folate => Tetrahydrofolate. Tetrahydrofolate + 2 NAD+ <=> Folate + 2 NADH + 2 H+ (R00937, EC 1.5.1.3). Catalysed by dihydrofolate reductase: folA.
- Tetrahydrofolate <=> THF-L-glutamate. ATP + Tetrahydrofolate + L-Glutamate <=> ADP + Orthophosphate + THF-L-glutamate (R00942, EC 6.3.2.17). Catalysed by dihydrofolate synthase / folylpolyglutamate synthase: folC.
- Folate => Tetrahydrofolate. Tetrahydrofolate + 2 NADP+ <=> Folate + 2 NADPH + 2 H+ (R00940, EC 1.5.1.3). Catalysed by dihydrofolate reductase: folA.
- Dihydrofolate <=> Folate. Dihydrofolate + NADP+ <=> Folate + NADPH + H+ (R02236, EC 1.5.1.3). Catalysed by dihydrofolate reductase: folA.
- 7,8-Dihydrobiopterin => Tetrahydrobiopterin. Tetrahydrobiopterin + NADP+ <=> 7,8-Dihydrobiopterin + NADPH + H+ (R11765, EC 1.5.1.3). Catalysed by dihydrofolate reductase: folA.
- Molybdoenzyme molybdenum cofactor => Guanylyl molybdenum cofactor. Molybdoenzyme molybdenum cofactor + GTP <=> Guanylyl molybdenum cofactor + Diphosphate (R11581, EC 2.7.7.77). Catalysed by molybdenum cofactor guanylyltransferase: mobA (ABIV_0190).
- Chorismate => 4-Amino-4-deoxychorismate. Chorismate + L-Glutamine <=> 4-Amino-4-deoxychorismate + L-Glutamate (R01716, EC 2.6.1.85). Catalysed by para-aminobenzoate synthetase component I: pabB (ABIV_0266).
- 4-Amino-4-deoxychorismate => 4-Aminobenzoate. 4-Amino-4-deoxychorismate <=> 4-Aminobenzoate + Pyruvate (R05553, EC 4.1.3.38). Catalysed by 4-amino-4-deoxychorismate lyase: ABIV_0268.
- THF-polyglutamate <=> THF-polyglutamate. ATP + THF-polyglutamate(n) + L-Glutamate <=> ADP + Orthophosphate + THF-polyglutamate(n+1) (R04241, EC 6.3.2.17). Catalysed by dihydrofolate synthase / folylpolyglutamate synthase: folC.

[Modules complete in this genome]
- Molybdenum cofactor biosynthesis, GTP => molybdenum cofactor (M00880)
- PreQ1 biosynthesis, GTP => 7-Aminomethyl-7-deazaguanine (M00988)
